Glyoxylate cycle in Smittium culicis

Class: Carbohydrate metabolism. Proteins placed by automatic annotation (unreviewed entries).

Sub-pathway: (S)-malate from isocitrate
Step 2 of 2: malate synthase (EC 2.3.3.9). Genes: AYI69_g6968 (A0A1R1XVB6), AYI70_g2405 (A0A1R1Y968)
  glyoxylate + acetyl-CoA + H2O = (S)-malate + CoA + H(+) [RHEA:18181]
